# Intestinal immune network for IgA production - Rattus norvegicus (rat)
KEGG pathway rno04672
Organism: Rattus norvegicus (rat) (Eukaryotes > Animals > Mammals > Rodents)
Derived from the reference map by orthology, which does not show that the pathway is active here.
Class: Organismal Systems > Immune system

The intestine is the largest lymphoid tissue in the body. One striking feature of intestinal immunity is its ability to generate great amounts of noninflammatory immunoglobulin A (IgA) antibodies that serve as the first line of defense against microorganisms. The basic map of IgA production includes induction of mucosal B cells in the Peyer's patches, circulation through the bloodstream and homing to intestinal mucosa of IgA-commited plasma cells, and local antibody production for export across the intestinal membranes. Multiple cytokines, including TGF-{beta}, IL-10, IL-4, IL-5, and IL-6, are required to promote IgA class switching and terminal differentiation process of the B cells. Secreted IgA promotes immune exclusion by entrapping dietary antigens and microorganisms in the mucus and functions for neutralization of toxins and pathogenic microbes.

Interactions and regulation:
* Key: -> activation, -| inhibition, => induced expression, =| repressed expression, --- binding, -+- dissociation, ..> indirect effect, -/- lost interaction, ... state change.
* Cd80/Cd86 -> Cd28 (binding/association)
* Tnfsf13 -> Tnfrsf13b; Tnfrsf17 (binding/association)
* Tnfsf13b -> Tnfrsf13b; Tnfrsf17; Tnfrsf13c (binding/association)
* Madcam1 --- Itgb7/Itga4
* Cxcl12 --- Cxcr4
* Ccl28 --- Ccr10
* Ccl25 --- Ccr9
* Cd40lg -> Cd40 (binding/association)
* Icoslg -> Icos (binding/association)
* Il15 --- Il15ra
* Ltbr -> Map3k14

Genes:
* Tnfrsf13b (103693341): tumor necrosis factor receptor superfamily member 13B [K05150]
* Ccl28 (114492): C-C motif chemokine 28 precursor [K05513]
* Il2 (116562): interleukin-2 precursor [K05429]
* Cd40 (171369): tumor necrosis factor receptor superfamily member 5 precursor [K03160]
* Il5 (24497): interleukin-5 precursor [K05428]
* Il6 (24498): interleukin-6 precursor [K05405]
* Cxcl12 (24772): stromal cell-derived factor 1 isoform beta precursor [K10031]
* RT1-Db2 (24981): RT1 class II, locus Db2 precursor [K06752]
* RT1-DOa (24984): RT1 class II, locus DOa precursor [K06752]
* RT1-Ha (24986): RT1 class II, locus Ha precursor [K06752]
* Pigr (25046): polymeric immunoglobulin receptor precursor [K13073]
* Il10 (25325): interleukin-10 precursor [K05443]
* Cd80 (25408): T-lymphocyte activation antigen CD80 [K05412]
* Cd28 (25660): T-cell-specific surface glycoprotein CD28 precursor [K06470]
* Il15 (25670): interleukin-15 precursor [K05433]
* Itgb7 (25713): integrin beta-7 precursor [K06590]
* Ccr9 (282832): C-C chemokine receptor type 9 [K04184]
* Tnfrsf17 (287034): tumor necrosis factor receptor superfamily member 17 [K05153]
* Il4 (287287): interleukin-4 precursor [K05430]
* Tnfsf13 (287437): tumor necrosis factor ligand superfamily member 13 [K05475]
* RT1-Da (294269): RT1 class II, locus Da precursor [K06752]
* RT1-Db1 (294270): rano class II histocompatibility antigen, D-1 beta chain precursor [K06752]
* RT1-DMb (294273): RT1 class II, DM beta precursor [K06752]
* RT1-DMa (294274): RT1 class II, DM alpha precursor [K06752]
* Ltbr (297604): tumor necrosis factor receptor superfamily member 3 precursor [K03159]
* RT1-Ba (309621): rano class II histocompatibility antigen, B alpha chain precursor [K06752]
* RT1-Bb (309622): rano class II histocompatibility antigen, B-1 beta chain precursor [K06752]
* Itga4 (311144): integrin alpha-4 [K06483]
* Map3k14 (360640): mitogen-activated protein kinase kinase kinase 14 [K04466; EC 2.7.11.25]
* Ccl25 (360750): C-C motif chemokine 25 precursor [K13072]
* Ccr10 (363682): C-C chemokine receptor type 10 [K04185]
* RT1-DOb (365542): RT1 class II, DO beta isoform 1 [K06752]
* Aicda (399679): single-stranded DNA cytosine deaminase [K10989; EC 3.5.4.38]
* Tnfsf13b (498666): tumor necrosis factor ligand superfamily member 13B [K05476]
* Icoslg (499415): ICOS ligand isoform X1 [K06710]
* Tnfrsf13c (500910): tumor necrosis factor receptor superfamily member 13C [K05151]
* Madcam1 (54266): mucosal addressin cell adhesion molecule 1 precursor [K06779]
* Cd86 (56822): T-lymphocyte activation antigen CD86 precursor [K05413]
* Tgfb1 (59086): transforming growth factor beta-1 proprotein precursor [K13375]
* Cxcr4 (60628): C-X-C chemokine receptor type 4 [K04189]
* Icos (64545): inducible T-cell costimulator precursor [K06713]
* Il15ra (690369): interleukin-15 receptor subunit alpha isoform X1 [K05074]
* Cd40lg (84349): CD40 ligand [K03161]

Compounds on the reference map, across all species:
Retinoate; 9-cis-Retinoic acid

Related pathways:
* Antigen processing and presentation; T cell receptor signaling pathway; B cell receptor signaling pathway; Leukocyte transendothelial migration

References:
* Fagarasan S and Honjo T. Intestinal IgA synthesis: regulation of front-line body defences. Nat Rev Immunol 3:63-72 (2003) doi:10.1038/nri982
* Macpherson AJ et al. The immune geography of IgA induction and function. Mucosal Immunol 1:11-22 (2008) doi:10.1038/mi.2007.6
* Kunisawa J and Kiyono H. A marvel of mucosal T cells and secretory antibodies for the creation of first lines of defense. Cell Mol Life Sci 62:1308-21 (2005) doi:10.1007/s00018-005-5035-1
* Cerutti A and Rescigno M. The biology of intestinal immunoglobulin A responses. Immunity 28:740-50 (2008) doi:10.1016/j.immuni.2008.05.001
* Tsuji M et al. Dynamic interactions between bacteria and immune cells leading to intestinal IgA synthesis. Semin Immunol 20:59-66 (2008) doi:10.1016/j.smim.2007.12.003
* Corthesy B. Roundtrip ticket for secretory IgA: role in mucosal homeostasis? J Immunol 178:27-32 (2007) doi:10.4049/jimmunol.178.1.27
* Suzuki K and Fagarasan S. How host-bacterial interactions lead to IgA synthesis in the gut. Trends Immunol 29:523-31 (2008) doi:10.1016/j.it.2008.08.001
* Mora JR and von Andrian UH. Differentiation and homing of IgA-secreting cells. Mucosal Immunol 1:96-109 (2008) doi:10.1038/mi.2007.14
* Suzuki K et al. Intestinal IgA synthesis: a primitive form of adaptive immunity that regulates microbial communities in the gut. Semin Immunol 19:127-35 (2007) doi:10.1016/j.smim.2006.10.001
* Cerutti A. The regulation of IgA class switching. Nat Rev Immunol 8:421-34 (2008) doi:10.1038/nri2322
